# Protein modification > glycosylation > N-linked glycosylation > dolichol-phosphate-linked oligosaccharide precursor assembly > flippase (RFT1)

Organism: Oryza brachyantha
Source: MapMan bin assignment (PLAZA 5.0)

Genes assigned to this bin (1):
- LOC102720165 (protein RFT1 homolog)

Identifier: 18.1.1.4.12
Parent bin: Protein modification > glycosylation > N-linked glycosylation > dolichol-phosphate-linked oligosaccharide precursor assembly
